Phosphotransferase system (PTS) - Marinomonas posidonica
KEGG pathway mpc02060
Organism: Marinomonas posidonica (Prokaryotes > Bacteria > other Gammaproteobacteria > Marinomonas)
Derived from the reference map by orthology, which does not show that the pathway is active here.
Only part of this genome's gene assignments is listed here.
Class: Environmental Information Processing > Membrane transport

[Interactions and regulation (reference wiring, genes placed by orthology)]
* Mar181_0623 [ptsP] activates Mar181_1981 [ptsO] by phosphorylation.
* Mar181_1981 [ptsO] activates Mar181_1980 [ptsN] by phosphorylation.
* Nitrogen is linked to Mar181_1980 [ptsN] (relation type not given).

[Genes]
* Mar181_1980: putative PTS IIA-like nitrogen-regulatory protein PtsN [K02806; EC 2.7.1.-]
* Mar181_0623: PTSINtr with GAF domain, PtsP [K08484; EC 2.7.3.9]
* Mar181_1981: Phosphotransferase system, phosphocarrier protein HPr [K08485]
